Valine, leucine and isoleucine degradation in Immundisolibacter cernigliae TR3 2
Subsystem of EMBL GEMs Immundisolibacter cernigliae TR3 2, a genome-scale metabolic model of Immundisolibacter cernigliae TR3 2. It holds 5 reactions and 3 genes.
The model file names no subsystems; reactions are grouped by the subsystem or pathway that their identifiers have in BiGG, VMH, KEGG or MetaCyc, so a group may be only a fragment of its pathway.

1. 3-hydroxyacyl-CoA dehydratase (3-hydroxyisobutyryl-CoA) (mitochondria) (ECOAH12), EC 4.2.1.17
   H2O + 2-Methylprop-2-enoyl-CoA → (S)-3-Hydroxyisobutyryl-CoA  (cytosol)

2. 2 Methylprop 2 enoyl CoA  2 Methylbut 2 enoyl CoA (ECOAH9ir), EC 4.2.1.17
   H2O + Trans-2-Methylbut-2-enoyl-CoA ⇌ (S)-3-Hydroxy-2-methylbutyryl-CoA  (cytosol)
   Genes: WP_068803353.1 or WP_068805248.1

3. 3 hydroxyacyl CoA dehydrogenase  2 Methylacetoacetyl CoA (HACD9), EC 1.1.1.35
   NAD+ + (S)-3-Hydroxy-2-methylbutyryl-CoA ⇌ H+ + NADH + 2-Methyl-3-acetoacetyl-CoA  (cytosol)
   Genes: WP_068802851.1

4. 2-Methylacetyl-CoA thiolase (MACCOAT), EC 2.3.1.9
   CoA + 2-Methyl-3-acetoacetyl-CoA → Acetyl-CoA + Propanoyl-CoA  (cytosol)

5. 2-oxoisovalerate dehydrogenase (acylating; 3-methyl-2-oxopentanoate) (OIVD3), EC 1.2.1.25
   (S)-3-Methyl-2-oxopentanoate + CoA + NAD+ → CO2 + NADH + 2-Methylbutanoyl-CoA  (cytosol)